A KEGG organism pathway
Organism: Deinococcus aetherius (Prokaryotes > Bacteria > Deinococcota > Deinococcus)
Projected from a reference pathway through KEGG orthologs, so not all of it need apply to this organism.

Reaction sequence 1:
(1) alpha-D-Glucose => alpha-D-Glucose 6-phosphate. ATP + alpha-D-Glucose <=> ADP + alpha-D-Glucose 6-phosphate (R01786, EC 2.7.1.2). Catalysed by glucokinase: DAETH_06530. Alternatively: Polyphosphate + alpha-D-Glucose <=> Polyphosphate + alpha-D-Glucose 6-phosphate (R02189, EC 2.7.1.63). Catalysed by polyphosphate glucokinase: DAETH_23230.
(2) alpha-D-Glucose 6-phosphate <=> D-Fructose 6-phosphate (R13199, EC 5.3.1.9). Catalysed by glucose-6-phosphate isomerase: pgi (DAETH_22170).
(3) D-Fructose 6-phosphate => D-Fructose 1,6-bisphosphate. ATP + D-Fructose 6-phosphate <=> ADP + D-Fructose 1,6-bisphosphate (R00756, EC 2.7.1.11). Catalysed by 6-phosphofructokinase 1: pfkA (DAETH_07140).
(4) D-Fructose 1,6-bisphosphate <=> Glycerone phosphate + D-Glyceraldehyde 3-phosphate (R01068, EC 4.1.2.13). Catalysed by fructose-bisphosphate aldolase, class II: DAETH_27580.
(5) Glycerone phosphate <=> D-Glyceraldehyde 3-phosphate. D-Glyceraldehyde 3-phosphate <=> Glycerone phosphate (R01015, EC 5.3.1.1). Catalysed by triosephosphate isomerase (TIM): tpiA (DAETH_15680).
(6) D-Glyceraldehyde 3-phosphate <=> 3-Phospho-D-glyceroyl phosphate. D-Glyceraldehyde 3-phosphate + Orthophosphate + NAD+ <=> 3-Phospho-D-glyceroyl phosphate + NADH + H+ (R01061, EC 1.2.1.12). Catalysed by glyceraldehyde 3-phosphate dehydrogenase (phosphorylating): DAETH_15700.
(7) 3-Phospho-D-glyceroyl phosphate <=> 3-Phospho-D-glycerate. ATP + 3-Phospho-D-glycerate <=> ADP + 3-Phospho-D-glyceroyl phosphate (R01512, EC 2.7.2.3). Catalysed by phosphoglycerate kinase: pgk (DAETH_15690).
(8) 3-Phospho-D-glycerate <=> 2-Phospho-D-glycerate. 2-Phospho-D-glycerate <=> 3-Phospho-D-glycerate (R01518, EC 5.4.2.11, 5.4.2.12). Catalysed by 2,3-bisphosphoglycerate-dependent phosphoglycerate mutase: DAETH_29330; 2,3-bisphosphoglycerate-independent phosphoglycerate mutase: apgM (DAETH_03380).
(9) 2-Phospho-D-glycerate <=> Phosphoenolpyruvate. 2-Phospho-D-glycerate <=> Phosphoenolpyruvate + H2O (R00658, EC 4.2.1.11). Catalysed by enolase 1/2/3: eno (DAETH_00030).
(10) Phosphoenolpyruvate => Pyruvate. ATP + Pyruvate <=> ADP + Phosphoenolpyruvate (R00200, EC 2.7.1.40). Catalysed by pyruvate kinase: DAETH_00040.

Reaction sequence 2:
(1) Oxaloacetate => Phosphoenolpyruvate. ATP + Oxaloacetate <=> ADP + Phosphoenolpyruvate + CO2 (R00341, EC 4.1.1.49). Catalysed by phosphoenolpyruvate carboxykinase (ATP): pckA (DAETH_14120).
(2) Phosphoenolpyruvate <=> 2-Phospho-D-glycerate. Reaction R00658 (eno), as in step 9 of reaction sequence 1.
(3) 2-Phospho-D-glycerate <=> 3-Phospho-D-glycerate. Reaction R01518 (DAETH_29330, apgM), as in step 8 of reaction sequence 1.
(4) 3-Phospho-D-glycerate <=> 3-Phospho-D-glyceroyl phosphate. Reaction R01512 (pgk), as in step 7 of reaction sequence 1.
(5) 3-Phospho-D-glyceroyl phosphate <=> D-Glyceraldehyde 3-phosphate. Reaction R01061 (DAETH_15700), as in step 6 of reaction sequence 1.
(6) D-Glyceraldehyde 3-phosphate <=> Glycerone phosphate. Reaction R01015 (tpiA), as in step 5 of reaction sequence 1.
(7) Glycerone phosphate + D-Glyceraldehyde 3-phosphate <=> D-Fructose 1,6-bisphosphate. Reaction R01068 (DAETH_27580), as in step 4 of reaction sequence 1.
(8) D-Fructose 1,6-bisphosphate => D-Fructose 6-phosphate. D-Fructose 1,6-bisphosphate + H2O <=> D-Fructose 6-phosphate + Orthophosphate (R00762, EC 3.1.3.11). Catalysed by fructose-1,6-bisphosphatase II: DAETH_03660.

Reaction sequence 3:
(1) Pyruvate + Thiamin diphosphate => 2-(alpha-Hydroxyethyl)thiamine diphosphate. Pyruvate + Thiamin diphosphate <=> 2-(alpha-Hydroxyethyl)thiamine diphosphate + CO2 (R00014, EC 1.2.4.1). Catalysed by pyruvate dehydrogenase E1 component subunit alpha: DAETH_20610; pyruvate dehydrogenase E1 component subunit beta: DAETH_20620; pyruvate dehydrogenase E1 component: DAETH_03540.
(2) 2-(alpha-Hydroxyethyl)thiamine diphosphate + Enzyme N6-(lipoyl)lysine <=> [Dihydrolipoyllysine-residue acetyltransferase] S-acetyldihydrolipoyllysine + Thiamin diphosphate (R03270, EC 1.2.4.1). Catalysed by pyruvate dehydrogenase E1 component subunit alpha: DAETH_20610; pyruvate dehydrogenase E1 component subunit beta: DAETH_20620; pyruvate dehydrogenase E1 component: DAETH_03540.
(3) [Dihydrolipoyllysine-residue acetyltransferase] S-acetyldihydrolipoyllysine <=> Acetyl-CoA + Enzyme N6-(dihydrolipoyl)lysine. Acetyl-CoA + Enzyme N6-(dihydrolipoyl)lysine <=> CoA + [Dihydrolipoyllysine-residue acetyltransferase] S-acetyldihydrolipoyllysine (R02569, EC 2.3.1.12). Catalysed by pyruvate dehydrogenase E2 component (dihydrolipoyllysine-residue acetyltransferase): DAETH_03550.
Alternative to steps 1-3: Pyruvate => Acetyl-CoA. Pyruvate + CoA + NAD+ <=> Acetyl-CoA + CO2 + NADH + H+ (R00209, EC 1.2.1.104). Catalysed by pyruvate dehydrogenase E1 component subunit alpha: DAETH_20610; pyruvate dehydrogenase E1 component subunit beta: DAETH_20620; pyruvate dehydrogenase E1 component: DAETH_03540; dihydrolipoyl dehydrogenase: DAETH_01060, DAETH_03290; pyruvate dehydrogenase E2 component (dihydrolipoyllysine-residue acetyltransferase): DAETH_03550.
(4) Enzyme N6-(dihydrolipoyl)lysine <=> Enzyme N6-(lipoyl)lysine. Enzyme N6-(dihydrolipoyl)lysine + NAD+ <=> Enzyme N6-(lipoyl)lysine + NADH + H+ (R07618, EC 1.8.1.4). Catalysed by dihydrolipoyl dehydrogenase: DAETH_01060, DAETH_03290.

Further reactions:
alpha-D-Glucose <=> beta-D-Glucose (R01602, EC 5.1.3.3). Catalysed by aldose 1-epimerase: DAETH_27980, galM (DAETH_32650).
beta-D-Glucose => beta-D-Glucose 6-phosphate. ATP + beta-D-Glucose <=> ADP + beta-D-Glucose 6-phosphate (R01600, EC 2.7.1.2). Catalysed by glucokinase: DAETH_06530.
beta-D-Glucose => beta-D-Glucose 6-phosphate. Polyphosphate + beta-D-Glucose <=> Polyphosphate + beta-D-Glucose 6-phosphate (R02187, EC 2.7.1.63). Catalysed by polyphosphate glucokinase: DAETH_23230.
alpha-D-Glucose 6-phosphate <=> beta-D-Glucose 6-phosphate (R02739, EC 5.3.1.9). Catalysed by glucose-6-phosphate isomerase: pgi.
alpha-D-Glucose 6-phosphate <=> beta-D-Fructose 6-phosphate (R02740, EC 5.3.1.9). Catalysed by glucose-6-phosphate isomerase: pgi.
Acetate => Acetyl-CoA. ATP + Acetate + CoA <=> AMP + Diphosphate + Acetyl-CoA (R00235, EC 6.2.1.1). Catalysed by acetyl-CoA synthetase: DAETH_00210, DAETH_08830, acsA (DAETH_29260), DAETH_40880.
Acetaldehyde <=> Acetate. Acetaldehyde + NAD+ + H2O <=> Acetate + NADH + H+ (R00710, EC 1.2.1.3). Catalysed by aldehyde dehydrogenase (NAD+): putA (DAETH_05240).
(S)-Lactate <=> Pyruvate. (S)-Lactate + NAD+ <=> Pyruvate + NADH + H+ (R00703, EC 1.1.1.27). Catalysed by L-lactate dehydrogenase: ldh (DAETH_02620).
Ethanol <=> Acetaldehyde. Ethanol + NAD+ <=> Acetaldehyde + NADH + H+ (R00754, EC 1.1.1.1). Catalysed by alcohol dehydrogenase: DAETH_39910.
D-Glucose 1-phosphate <=> alpha-D-Glucose 6-phosphate (R00959, EC 5.4.2.2). Catalysed by phosphoglucomutase: DAETH_03670.

Compounds on the reference map, across all species:
Pyruvate; Acetyl-CoA; D-Glucose; Acetate; Oxaloacetate; Thiamin diphosphate; Phosphoenolpyruvate; Acetaldehyde; D-Fructose 6-phosphate; D-Glucose 1-phosphate; Glycerone phosphate; D-Glyceraldehyde 3-phosphate; (S)-Lactate; 3-Phospho-D-glycerate; beta-D-Glucose; 3-Phospho-D-glyceroyl phosphate; alpha-D-Glucose; D-Fructose 1,6-bisphosphate; Ethanol; 2-Phospho-D-glycerate; alpha-D-Glucose 6-phosphate; 2,3-Bisphospho-D-glycerate; beta-D-Glucose 6-phosphate; Salicin; 2-(alpha-Hydroxyethyl)thiamine diphosphate; Arbutin; Arbutin 6-phosphate; Salicin 6-phosphate; Enzyme N6-(lipoyl)lysine; Enzyme N6-(dihydrolipoyl)lysine; [Dihydrolipoyllysine-residue acetyltransferase] S-acetyldihydrolipoyllysine

The pathway described above: Glycolysis / Gluconeogenesis - Deinococcus aetherius
KEGG pathway dah00010
Class: Metabolism > Carbohydrate metabolism

Glycolysis is the process of converting glucose into pyruvate and generating small amounts of ATP (energy) and NADH (reducing power). It is a central pathway that produces important precursor metabolites: six-carbon compounds of glucose-6P and fructose-6P and three-carbon compounds of glycerone-P, glyceraldehyde-3P, glycerate-3P, phosphoenolpyruvate, and pyruvate. Acetyl-CoA, another important precursor metabolite, is produced by oxidative decarboxylation of pyruvate. When the enzyme genes of this pathway are examined in completely sequenced genomes, the reaction steps of three-carbon compounds from glycerone-P to pyruvate form a conserved core module, which is found in almost all organisms and which sometimes contains operon structures in bacterial genomes. Gluconeogenesis is a synthesis pathway of glucose from noncarbohydrate precursors. It is essentially a reversal of glycolysis with minor variations of alternative paths.

Modules complete in this genome:
Glycolysis, core module involving three-carbon compounds (M00002)
Gluconeogenesis, oxaloacetate => fructose-6P (M00003)
Glycolysis (Embden-Meyerhof pathway), glucose => pyruvate (M00001)
Pyruvate oxidation, pyruvate => acetyl-CoA (M00307)

Related pathways:
Citrate cycle (TCA cycle); Pentose phosphate pathway; Starch and sucrose metabolism; Pyruvate metabolism; Propanoate metabolism; Carbon fixation by Calvin cycle
